Pathway: Taurine and hypotaurine metabolism - Kocuria rhizophila
KEGG pathway krh00430
Organism: Kocuria rhizophila (Prokaryotes > Bacteria > Actinomycetota > Kocuria)
Genes are placed on KEGG's reference pathway by orthology. The organism may not use every step.
Class: Metabolism > Metabolism of other amino acids

[Phosphate acetyltransferase-acetate kinase pathway, acetyl-CoA => acetate (module M00579, complete in this genome)]
(1) Acetyl-CoA <=> Acetyl phosphate. Acetyl-CoA + Orthophosphate <=> CoA + Acetyl phosphate (R00230, EC 2.3.1.8). Catalysed by phosphate acetyltransferase: pta (KRH_01510).
(2) Acetyl phosphate <=> Acetate. ATP + Acetate <=> ADP + Acetyl phosphate (R00315, EC 2.7.2.1). Catalysed by acetate kinase: ackA (KRH_01500).

[Further reactions]
2-Oxoglutarate + Taurine => L-Glutamate + Sulfoacetaldehyde. Taurine + 2-Oxoglutarate <=> Sulfoacetaldehyde + L-Glutamate (R01684, EC 2.6.1.55). Catalysed by taurine---2-oxoglutarate transaminase: KRH_23290.
L-Glutamate => 2-Oxoglutarate. L-Glutamate + NAD+ + H2O <=> 2-Oxoglutarate + Ammonia + NADH + H+ (R00243, EC 1.4.1.2). Catalysed by glutamate dehydrogenase: gdh (KRH_20080).
L-Alanine <=> Pyruvate. L-Alanine + NAD+ + H2O <=> Pyruvate + Ammonia + NADH + H+ (R00396, EC 1.4.1.1). Catalysed by alanine dehydrogenase: ald (KRH_01980).

[Modules complete in this genome]
Phosphate acetyltransferase-acetate kinase pathway, acetyl-CoA => acetate (M00579)
